(aminomethyl)phosphonate degradation in Chordaria linearis
Subsystem of phaeogem Chordaria linearis, a genome-scale metabolic model of Chordaria linearis. It holds 3 reactions and 11 genes.

reaction | equation | compartment | EC | gene rule | PMID
ADENPRIBOSYLTRAN-RXN: AMP:pyrophosphate phosphoribosyltransferase | adenine + 5-phospho-α-D-ribose 1-diphosphate → AMP + diphosphate | cytosol | - | C_linearis_contig64_13760_1 and C_linearis_contig64_13762_1 | -
INORGPYROPHOSPHAT-RXN: Pyrophosphate phosphohydrolase | H2O + diphosphate → H+ + 2 phosphate | cytosol | - | (C_linearis_contig8_15541_1) or (C_linearis_contig15_3398_1) or (C_linearis_contig76_15197_1) or (C_linearis_contig13_2275_1) or (C_linearis_contig53_12244_1) or (C_linearis_contig18_4317_1) or (C_linearis_contig19_4609_1) | -
RXN0-6710: phosphoribosyl 1,2-cyclic phosphodiesterase | 5-phospho-α-D-ribose 1,2-cyclic phosphate + H2O → H+ + α-D-ribose 1,5-bisphosphate | cytosol | - | (C_linearis_contig94_16940_1) or (C_linearis_contig13_2187_1) | -

Genes: C_linearis_contig64_13760_1, C_linearis_contig64_13762_1, C_linearis_contig8_15541_1, C_linearis_contig15_3398_1, C_linearis_contig76_15197_1, C_linearis_contig13_2275_1, C_linearis_contig53_12244_1, C_linearis_contig18_4317_1, C_linearis_contig19_4609_1, C_linearis_contig94_16940_1, C_linearis_contig13_2187_1